IMP biosynthesis via de novo pathway in Desulfovibrio piger

Class: Purine metabolism. Proteins placed by automatic annotation (unreviewed entries).

Sub-pathway: N(1)-(5-phospho-D-ribosyl)glycinamide from 5-phospho-alpha-D-ribose 1-diphosphate
Step 1 of 2: amidophosphoribosyltransferase (EC 2.4.2.14). Genes: purF (DESPIGER_1857, A0A1K1LJM6)
  5-phospho-beta-D-ribosylamine + L-glutamate + diphosphate = 5-phospho-alpha-D-ribose 1-diphosphate + L-glutamine + H2O [RHEA:14905]
Step 2 of 2: phosphoribosylamine--glycine ligase (EC 6.3.4.13). Genes: purD (DESPIGER_1770, A0A1K1LFV7)
  5-phospho-beta-D-ribosylamine + glycine + ATP = N(1)-(5-phospho-beta-D-ribosyl)glycinamide + ADP + phosphate + H(+) [RHEA:17453]

Sub-pathway: N(2)-formyl-N(1)-(5-phospho-D-ribosyl)glycinamide from N(1)-(5-phospho-D-ribosyl)glycinamide (10-formyl THF route)
Step 1 of 1: phosphoribosylglycinamide formyltransferase 1 (EC 2.1.2.2). Genes: purN (DESPIGER_2024, A0A1K1LGM8)
  N(1)-(5-phospho-beta-D-ribosyl)glycinamide + (6R)-10-formyltetrahydrofolate = N(2)-formyl-N(1)-(5-phospho-beta-D-ribosyl)glycinamide + (6S)-5,6,7,8-tetrahydrofolate + H(+) [RHEA:15053]

Sub-pathway: 5-amino-1-(5-phospho-D-ribosyl)imidazole from N(2)-formyl-N(1)-(5-phospho-D-ribosyl)glycinamide
Step 1 of 2: phosphoribosylformylglycinamidine synthase (EC 6.3.5.3). Genes: purL (DESPIGER_1542, A0A1K1LIR3)
  N(2)-formyl-N(1)-(5-phospho-beta-D-ribosyl)glycinamide + L-glutamine + ATP + H2O = 2-formamido-N(1)-(5-O-phospho-beta-D-ribosyl)acetamidine + L-glutamate + ADP + phosphate + H(+) [RHEA:17129]
Step 2 of 2: phosphoribosylformylglycinamidine cyclo-ligase (EC 6.3.3.1). Genes: purM (DESPIGER_2425, A0A1K1LL86)
  2-formamido-N(1)-(5-O-phospho-beta-D-ribosyl)acetamidine + ATP = 5-amino-1-(5-phospho-beta-D-ribosyl)imidazole + ADP + phosphate + H(+) [RHEA:23032]

Sub-pathway: 5-amino-1-(5-phospho-D-ribosyl)imidazole-4-carboxylate from 5-amino-1-(5-phospho-D-ribosyl)imidazole (N5-CAIR route)
Step 2 of 2: 5-(carboxyamino)imidazole ribonucleotide mutase (EC 5.4.99.18). Genes: purE (DESPIGER_1769, A0A1K1LFY2)
  5-carboxyamino-1-(5-phospho-D-ribosyl)imidazole + H(+) = 5-amino-1-(5-phospho-D-ribosyl)imidazole-4-carboxylate [RHEA:13193]

Sub-pathway: 5-amino-1-(5-phospho-D-ribosyl)imidazole-4-carboxamide from 5-amino-1-(5-phospho-D-ribosyl)imidazole-4-carboxylate
Step 1 of 2: phosphoribosylaminoimidazolesuccinocarboxamide synthase (EC 6.3.2.6). Genes: purC (DESPIGER_0100, A0A1K1LBB4)
  5-amino-1-(5-phospho-D-ribosyl)imidazole-4-carboxylate + L-aspartate + ATP = (2S)-2-[5-amino-1-(5-phospho-beta-D-ribosyl)imidazole-4-carboxamido]succinate + ADP + phosphate + 2 H(+) [RHEA:22628]
Step 2 of 2: adenylosuccinate lyase (EC 4.3.2.2). Genes: DESPIGER_1977 (A0A1K1LGG3)
  N(6)-(1,2-dicarboxyethyl)-AMP = fumarate + AMP [RHEA:16853]
  (2S)-2-[5-amino-1-(5-phospho-beta-D-ribosyl)imidazole-4-carboxamido]succinate = 5-amino-1-(5-phospho-beta-D-ribosyl)imidazole-4-carboxamide + fumarate [RHEA:23920]
